AGORA2 Streptococcus cristatus ATCC 51100: Citric acid cycle
Organism: Streptococcus cristatus ATCC 51100
3 reactions and 2 genes.

reaction | equation | compartment | EC | gene rule | PMID
FRD7: fumarate reductase | Fumarate + Ubiquinol-8 → Ubiquinone-8 + Succinate | cytosol | 1.3.99.1 | - | -
OAACLi: ITP oxaloacetate carboxy lyase adding ITP phosphoenolpyruvate forming, irreversible | ITP(3-) + Oxaloacetate → CO2 + IDP(3-) + Phosphoenolpyruvate | cytosol | - | g.3631.peg.944 | -
PPCK: phosphoenolpyruvate carboxykinase | ATP + Oxaloacetate → ADP + CO2 + Phosphoenolpyruvate | cytosol | 4.1.1.49 | 889201.3.1864_20.peg | -

Genes: g.3631.peg.944, 889201.3.1864_20.peg